A KEGG organism pathway
Organism: Borreliella lanei (Prokaryotes > Bacteria > Spirochaetota > Borreliella)
The steps and any description are KEGG's general ones. This genome's genes are matched to them by orthology.

[Interactions and regulation (reference wiring, genes placed by orthology)]
* QIA23_01215 [acrA] binds QIA23_01210 [acrB].
* The complex of QIA23_01215 [acrA] + QIA23_01210 [acrB] binds QIA23_01220 [tolC].

[Genes]
* QIA23_03670: LysM peptidoglycan-binding domain-containing protein [K01448; EC 3.5.1.28]
* QIA23_03885: N-acetylmuramoyl-L-alanine amidase [K01448; EC 3.5.1.28]
* QIA23_01215: efflux RND transporter periplasmic adaptor subunit [K03585]
* QIA23_01210: efflux RND transporter permease subunit [K18138]
* QIA23_01220: TolC family protein [K12340]

This pathway is Cationic antimicrobial peptide (CAMP) resistance - Borreliella lanei.
KEGG pathway blan01503
Class: Human Diseases > Drug resistance: antimicrobial

Cationic antimicrobial peptides (CAMPs) play an important role in host defense against microbial infection and are key components of the innate immune response. These are found among all classes of life ranging from prokaryotes to humans. In addition to the natural peptides, thousands of synthetic variants have been produced. CAMPs weaken the integrity of the bacterial inner and outer membranes and subsequently kill bacterial cells. On the other hand, bacteria have developed a number of mechanisms against CAMPs. These resistance mechanisms include decreased affinity to CAMPs by substitution of anionic cell surface constituents with cationic molecules; biosynthesis and crosslinking of cell envelope components; external trapping mechanisms that bind or neutralize the CAMPs by direct secretion of proteins, or the release of CAMPs binding molecules from the host cell surface; membrane efflux pumps; and production of peptidases.
